A KEGG organism pathway
Organism: Giardia lamblia (Eukaryotes > Protists > Metamonada > Diplomonads)
The steps and any description are KEGG's general ones. This genome's genes are matched to them by orthology.

## Reactions
5'-Methylthioadenosine => 5-Methylthio-D-ribose. 5'-Methylthioadenosine + H2O <=> Adenine + 5-Methylthio-D-ribose (R01401, EC 3.2.2.9). Catalysed by adenosylhomocysteine nucleosidase: GL50803_004059.
S-Adenosyl-L-homocysteine => S-Ribosyl-L-homocysteine. S-Adenosyl-L-homocysteine + H2O <=> S-Ribosyl-L-homocysteine + Adenine (R00194, EC 3.2.2.9). Catalysed by adenosylhomocysteine nucleosidase: GL50803_004059.
2-Oxobutanoate <=> (S)-2-Aminobutanoate. (S)-2-Aminobutanoate + 2-Oxoglutarate <=> 2-Oxobutanoate + L-Glutamate (R10991, EC 2.6.1.42). Catalysed by branched-chain amino acid aminotransferase: GL50803_006184.
(S)-2-Aminobutanoate => gamma-L-Glutamyl-L-2-aminobutyrate. ATP + L-Glutamate + (S)-2-Aminobutanoate <=> ADP + Orthophosphate + gamma-L-Glutamyl-L-2-aminobutyrate (R10993, EC 6.3.2.2). Catalysed by glutamate---cysteine ligase catalytic subunit: GL50803_0016001.
3-Sulfino-L-alanine => 3-Sulfinylpyruvate. 3-Sulfino-L-alanine + 2-Oxoglutarate <=> 3-Sulfinylpyruvate + L-Glutamate (R02619, EC 2.6.1.1). Catalysed by aspartate aminotransferase, cytoplasmic: GL50803_0091056.
L-Cysteine <=> Mercaptopyruvate. L-Cysteine + 2-Oxoglutarate <=> Mercaptopyruvate + Glutamate (R00896, EC 2.6.1.1). Catalysed by aspartate aminotransferase, cytoplasmic: GL50803_0091056.
L-Cysteate <=> 3-Sulfopyruvate. L-Cysteate + 2-Oxoglutarate <=> 3-Sulfopyruvate + L-Glutamate (R02433, EC 2.6.1.1). Catalysed by aspartate aminotransferase, cytoplasmic: GL50803_0091056.
(2R)-3-Sulfolactate <=> 3-Sulfopyruvate. (2R)-3-Sulfolactate + NAD+ <=> 3-Sulfopyruvate + NADH + H+ (R07136, EC 1.1.1.37). Catalysed by malate dehydrogenase: GL50803_003331.

## Compounds on the reference map, across all species
S-Adenosyl-L-methionine; S-Adenosyl-L-homocysteine; Pyruvate; L-Alanine; L-Aspartate; Glutathione; Sulfate; L-Serine; L-Methionine; Sulfite; L-Cysteine; 2-Oxobutanoate; L-Homocysteine; 5'-Methylthioadenosine; 3-Phospho-D-glycerate; L-Homoserine; Hydrogen sulfide; Methanethiol; L-Aspartate 4-semialdehyde; L-Cystine; L-Cysteate; 3-Sulfino-L-alanine; D-Cysteine; Mercaptopyruvate; O-Acetyl-L-serine; O-Phospho-L-serine; O-Acetyl-L-homoserine; O-Succinyl-L-homoserine; S-Adenosylmethioninamine; 4-Methylthio-2-oxobutanoic acid; 1-Aminocyclopropane-1-carboxylate; L-Homocystine; Thiocysteine; Dehydroalanine; L-Cystathionine; (S)-2-Aminobutanoate; L-Methionine S-oxide; 4-Phospho-L-aspartate; 5-Methylthio-D-ribose; N-Formylmethionine; 3-Phosphonooxypyruvate; S-Inosyl-L-homocysteine; S-Ribosyl-L-homocysteine; S-Methyl-5-thio-D-ribose 1-phosphate; S-Methyl-5-thio-D-ribulose 1-phosphate; Nicotianamine; Aminoacyl-L-methionine; S-Glutathionyl-L-cysteine; 3-Sulfinylpyruvate; 3-Sulfopyruvate; 3-Mercaptolactate; S-Sulfo-L-cysteine; Ethylene; 3-(Methylthio)propanoate; Sulfur dioxide; 1-Deoxy-D-xylulose 5-phosphate; HSO3-; (S)-3-Sulfolactate; (2R)-3-Sulfolactate; 1,2-Dihydroxy-5-(methylthio)pent-1-en-3-one; 2,3-Diketo-5-methylthiopentyl-1-phosphate; 2-Hydroxy-3-keto-5-methylthiopentenyl-1-phosphate; N-Acyl-L-homoserine lactone; 5'-S-Methyl-5'-thioinosine; gamma-L-Glutamyl-L-2-aminobutyrate; Ophthalmate; S-Methyl-1-thio-D-xylulose 5-phosphate

Name of this pathway: Cysteine and methionine metabolism - Giardia lamblia
KEGG pathway gla00270
Class: Metabolism > Amino acid metabolism

Cysteine and methionine are sulfur-containing amino acids. Cysteine is synthesized from serine through different pathways in different organism groups. In bacteria and plants, cysteine is converted from serine (via acetylserine) by transfer of hydrogen sulfide. In animals, methionine-derived homocysteine is used as sulfur source and its condensation product with serine (cystathionine) is converted to cysteine. Cysteine is metabolized to pyruvate in multiple routes. Methionine is an essential amino acid, which animals cannot synthesize. In bacteria and plants, methionine is synthesized from aspartate. S-Adenosylmethionine (SAM), synthesized from methionine and ATP, is a methyl group donor in many important transfer reactions including DNA methylation for regulation of gene expression. SAM may also be used to regenerate methionine in the methionine salvage pathway.

## Related pathways
Glycolysis / Gluconeogenesis; Alanine, aspartate and glutamate metabolism; Glycine, serine and threonine metabolism; Valine, leucine and isoleucine biosynthesis; Glutathione metabolism; Pyruvate metabolism; Pantothenate and CoA biosynthesis; Terpenoid backbone biosynthesis
